A KEGG organism pathway
Organism: Desulforamulus ferrireducens (Prokaryotes > Bacteria > Clostridia > Desulforamulus)
Projected from a reference pathway through KEGG orthologs, so not all of it need apply to this organism.

Reactions
* di-trans,poly-cis-Undecaprenyl diphosphate => di-trans,poly-cis-Undecaprenyl phosphate. di-trans,poly-cis-Undecaprenyl diphosphate + H2O <=> di-trans,poly-cis-Undecaprenyl phosphate + Orthophosphate (R05627, EC 3.6.1.27). Catalysed by undecaprenyl-diphosphatase: B0537_03110.
* UDP-N-acetyl-D-glucosamine + di-trans,poly-cis-Undecaprenyl phosphate => N-Acetyl-alpha-D-glucosaminyl-diphospho-ditrans,octacis-undecaprenol. UDP-N-acetyl-D-glucosamine + di-trans,poly-cis-Undecaprenyl phosphate <=> N-Acetyl-alpha-D-glucosaminyl-diphospho-ditrans,octacis-undecaprenol + UMP (R12859, EC 2.7.8.33). Catalysed by UDP-GlcNAc:undecaprenyl-phosphate/decaprenyl-phosphate GlcNAc-1-phosphate transferase: B0537_15400.
* N-Acetyl-alpha-D-glucosaminyl-diphospho-ditrans,octacis-undecaprenol + UDP-N-acetyl-D-mannosamine => N-Acetyl-beta-D-mannosaminyl-(1->4)-N-acetyl-alpha-D-glucosaminyl-diphospho-ditrans,octacis-undecaprenol. UDP-N-acetyl-D-mannosamine + N-Acetyl-alpha-D-glucosaminyl-diphospho-ditrans,octacis-undecaprenol <=> N-Acetyl-beta-D-mannosaminyl-(1->4)-N-acetyl-alpha-D-glucosaminyl-diphospho-ditrans,octacis-undecaprenol + UDP (R06129, EC 2.4.1.187). Catalysed by N-acetylglucosaminyldiphosphoundecaprenol N-acetyl-beta-D-mannosaminyltransferase: B0537_15455.
* UDP-D-glucose + 1,2-Diacyl-sn-glycerol => beta-Glc-DAG. UDP-D-glucose + 1,2-Diacyl-sn-glycerol <=> UDP + beta-Glc-DAG (R12898, EC 2.4.1.315). Catalysed by processive 1,2-diacylglycerol beta-glucosyltransferase: B0537_09745.
* UDP-D-glucose + beta-Glc-DAG => Glc2-DAG. UDP-D-glucose + beta-Glc-DAG <=> UDP + Glc2-DAG (R12899, EC 2.4.1.315). Catalysed by processive 1,2-diacylglycerol beta-glucosyltransferase: B0537_09745.
* UDP-D-glucose + 1,2-Diacyl-sn-glycerol => alpha-Glc-DAG. UDP-D-glucose + 1,2-Diacyl-sn-glycerol <=> UDP + alpha-Glc-DAG (R12902, EC 2.4.1.337). Catalysed by 1,2-diacylglycerol 3-alpha-glucosyltransferase: B0537_08800.

Other genes on the map
* B0537_15450: transcriptional regulator [K01005; EC 2.7.8.-]

The pathway described above: Teichoic acid biosynthesis - Desulforamulus ferrireducens
KEGG pathway dfg00552
Class: Metabolism > Glycan biosynthesis and metabolism
